A KEGG organism pathway
Organism: Pseudomonas xanthosomatis (Prokaryotes > Bacteria > other Gammaproteobacteria > Pseudomonas)
Projected from a reference pathway through KEGG orthologs, so not all of it need apply to this organism.

## Genes
- KSS93_17615: amino acid racemase [K01779; EC 5.1.1.13]

This pathway is Nonribosomal peptide structures - Pseudomonas xanthosomatis.
KEGG pathway pxa01054
Class: Metabolism > Metabolism of terpenoids and polyketides
